Organism: Methylobacterium gnaphalii. Proteins placed by automatic annotation (unreviewed entries).

Sub-pathway: D-glyceraldehyde 3-phosphate and glycerone phosphate from D-glucose
Step 2 of 4: glucose-6-phosphate isomerase (EC 5.3.1.9). Genes: tal (MGN01_12490, A0A512JHH4)
  alpha-D-glucose 6-phosphate = beta-D-fructose 6-phosphate [RHEA:11816]
Step 4 of 4: fructose-bisphosphate aldolase (EC 4.1.2.13). Genes: MGN01_32390 (A0A512JN76)
  beta-D-fructose 1,6-bisphosphate = D-glyceraldehyde 3-phosphate + dihydroxyacetone phosphate [RHEA:14729]

Sub-pathway: D-glyceraldehyde 3-phosphate from glycerone phosphate
Step 1 of 1: triose-phosphate isomerase (EC 5.3.1.1). Genes: tpiA (MGN01_18220, A0A512JJ41)
  D-glyceraldehyde 3-phosphate = dihydroxyacetone phosphate [RHEA:18585]

Sub-pathway: pyruvate from D-glyceraldehyde 3-phosphate
Step 2 of 5: phosphoglycerate kinase (EC 2.7.2.3). Genes: pgk (MGN01_32400, A0A512JN53)
  (2R)-3-phosphoglycerate + ATP = (2R)-3-phospho-glyceroyl phosphate + ADP [RHEA:14801]
Step 3 of 5: phosphoglycerate mutase (2,3-diphosphoglycerate-dependent) (EC 5.4.2.11); phosphoglycerate mutase (2,3-diphosphoglycerate-independent) (EC 5.4.2.12). Genes: gpmA (MGN01_00830, A0A512JE59)
  (2R)-2-phosphoglycerate = (2R)-3-phosphoglycerate [RHEA:15901]
Step 4 of 5: phosphopyruvate hydratase (EC 4.2.1.11). Genes: eno (MGN01_31640, A0A512JMX8)
  (2R)-2-phosphoglycerate = phosphoenolpyruvate + H2O [RHEA:10164]
Step 5 of 5: pyruvate kinase (EC 2.7.1.40). Genes: pykA (MGN01_32110, A0A512JN18)
  pyruvate + ATP = phosphoenolpyruvate + ADP + H(+) [RHEA:18157]

Pathway: glycolysis (carbohydrate degradation) in Methylobacterium gnaphalii.
